L-methionine biosynthesis via salvage pathway in Alteromonas confluentis

Class: Amino-acid biosynthesis. Proteins placed by automatic annotation (unreviewed entries).

Sub-pathway: S-methyl-5-thio-alpha-D-ribose 1-phosphate from S-methyl-5'-thioadenosine (hydrolase route)
Step 1 of 2: adenosylhomocysteine nucleosidase (EC 3.2.2.9); methylthioadenosine nucleosidase (EC 3.2.2.16). Genes: mtnN (BFC18_08695, A0A1E7ZCJ7)
  S-methyl-5'-thioadenosine + H2O = 5-(methylsulfanyl)-D-ribose + adenine [RHEA:13617]
  5'-deoxyadenosine + H2O = 5-deoxy-D-ribose + adenine [RHEA:29859]
  S-adenosyl-L-homocysteine + H2O = S-(5-deoxy-D-ribos-5-yl)-L-homocysteine + adenine [RHEA:17805]
